Pathway: Cationic antimicrobial peptide (CAMP) resistance - Shewanella japonica
KEGG pathway sja01503
Organism: Shewanella japonica (Prokaryotes > Bacteria > other Gammaproteobacteria > Shewanella)
Genes are placed on KEGG's reference pathway by orthology. The organism may not use every step.
Class: Human Diseases > Drug resistance: antimicrobial

Cationic antimicrobial peptides (CAMPs) play an important role in host defense against microbial infection and are key components of the innate immune response. These are found among all classes of life ranging from prokaryotes to humans. In addition to the natural peptides, thousands of synthetic variants have been produced. CAMPs weaken the integrity of the bacterial inner and outer membranes and subsequently kill bacterial cells. On the other hand, bacteria have developed a number of mechanisms against CAMPs. These resistance mechanisms include decreased affinity to CAMPs by substitution of anionic cell surface constituents with cationic molecules; biosynthesis and crosslinking of cell envelope components; external trapping mechanisms that bind or neutralize the CAMPs by direct secretion of proteins, or the release of CAMPs binding molecules from the host cell surface; membrane efflux pumps; and production of peptidases.

[Interactions and regulation (reference wiring, genes placed by orthology)]
* C18G peptide activates SJ2017_3024 [phoQ]/SJ2017_1648 [phoQ].
* SJ2017_3024 [phoQ]/SJ2017_1648 [phoQ] activates SJ2017_3023 [phoP]/SJ2017_1649 [phoP].
* SJ2017_1590 [sapA] binds SJ2017_1589 [sapB].
* SJ2017_0238 [cpxA] activates SJ2017_0239 [cpxR]/SJ2017_2145 [cpxR].
* SJ2017_0239 [cpxR]/SJ2017_2145 [cpxR] induces expression of SJ2017_3571 [amiABC], SJ2017_3828 [dsbA] and SJ2017_1072 [PPIA]/SJ2017_2899 [PPIA].
* SJ2017_1587 [sapD] binds SJ2017_1589 [sapB].
* SJ2017_1586 [sapF] binds SJ2017_1588 [sapC].
* SJ2017_4143 [acrA] group (SJ2017_4143 [acrA], SJ2017_1685 [acrA], SJ2017_1832 [acrA], SJ2017_0109 [acrA], SJ2017_3127 [acrA], SJ2017_2469 [acrA], SJ2017_3363 [acrA], SJ2017_0898 [acrA]) binds SJ2017_1833 [acrB]/SJ2017_0110 [acrB]/SJ2017_1686 [acrB].
* The complex of SJ2017_4143 [acrA] group + SJ2017_1833 [acrB]/SJ2017_0110 [acrB]/SJ2017_1686 [acrB] binds SJ2017_3591 [tolC].
* SJ2017_1413 [lpxA] activates KDO2-lipid A.

[Genes]
* SJ2017_3024: Sensor protein PhoQ [K07637; EC 2.7.13.3]
* SJ2017_1648: histidine kinase [K07637; EC 2.7.13.3]
* SJ2017_3023: transcriptional regulator [K07660]
* SJ2017_1649: transcriptional regulator [K07660]
* SJ2017_1590: peptide ABC transporter substrate-binding protein [K19226]
* SJ2017_1589: peptide ABC transporter permease [K19227]
* SJ2017_1588: antimicrobial peptide ABC transporter permease SapC [K19228]
* SJ2017_1587: ABC transporter ATP-binding protein [K19229]
* SJ2017_1586: peptide ABC transporter ATP-binding protein [K19230]
* SJ2017_0238: sensor histidine kinase [K07640; EC 2.7.13.3]
* SJ2017_0239: DNA-binding response regulator [K07662]
* SJ2017_2145: DNA-binding response regulator [K07662]
* SJ2017_3571: N-acetylmuramoyl-L-alanine amidase [K01448; EC 3.5.1.28]
* SJ2017_3828: disulfide bond formation protein DsbA [K03673; EC 1.8.4.15]
* SJ2017_1072: Peptidyl-prolyl cis-trans isomerase [K03767; EC 5.2.1.8]
* SJ2017_2899: peptidyl-prolyl cis-trans isomerase A [K03767; EC 5.2.1.8]
* SJ2017_4143: efflux transporter periplasmic adaptor subunit [K03585]
* SJ2017_1685: hemolysin D [K03585]
* SJ2017_1832: efflux transporter periplasmic adaptor subunit [K03585]
* SJ2017_0109: efflux transporter periplasmic adaptor subunit [K03585]
* SJ2017_3127: MexH family multidrug efflux RND transporter periplasmic adaptor subunit [K03585]
* SJ2017_2469: Multidrug resistance protein MdtA precursor [K03585]
* SJ2017_3363: efflux transporter periplasmic adaptor subunit [K03585]
* SJ2017_0898: hemolysin D [K03585]
* SJ2017_1833: multidrug transporter AcrB [K18138]
* SJ2017_0110: multidrug efflux RND transporter permease subunit [K18138]
* SJ2017_1686: multidrug efflux RND transporter permease subunit [K18138]
* SJ2017_3591: outer membrane channel protein TolC [K12340]
* SJ2017_1413: Acyl-[acyl-carrier-protein]--UDP-N-acetylglucosamine O-acyltransferase [K00677; EC 2.3.1.129]
